(R)-mevalonate biosynthesis in Eurystomus gularis

Class: Metabolic intermediate biosynthesis. Proteins placed by automatic annotation (unreviewed entries).

Sub-pathway: (R)-mevalonate from acetyl-CoA
Step 2 of 3: hydroxymethylglutaryl-CoA synthase (EC 2.3.3.10). Genes: Hmgcs2 (EURGUL_R09053, A0A7L4D8Z8), Hmgcs1 (EURGUL_R08261, A0A7L4DRH0)
  acetoacetyl-CoA + acetyl-CoA + H2O = (3S)-3-hydroxy-3-methylglutaryl-CoA + CoA + H(+) [RHEA:10188]
Step 3 of 3: hydroxymethylglutaryl-CoA reductase (NADPH) (EC 1.1.1.34). Genes: Hmgcr (EURGUL_R05522, A0A7L4CWH2)
  (R)-mevalonate + 2 NADP(+) + CoA = (3S)-3-hydroxy-3-methylglutaryl-CoA + 2 NADPH + 2 H(+) [RHEA:15989]
